Alkbh8
Organism: Rattus norvegicus (translated from human by orthology)
Identifier: A0A0G2K2X2

Regulation collected from pathway and interaction resources:
A6J4J4 acts on Alkbh8 [SPIKE; PMID 17525332]
A0A0G2JSI8 regulates transcription of Alkbh8 [HTRIdb; PMID 20610535]
Binding partners, no direction known: A0A8I6ACX0 [HINT, IntAct, Lit-BM-17; PMID 20123966, 20308323, 34948388]